Organism: Cenchrus purpureus
Source: MapMan bin assignment (PLAZA 5.0)

Genes assigned to this bin (4):
GWHGAORA022227, GWHGAORA022258, GWHGAORA047428, GWHGAORA062344

MapMan bin: Lipid metabolism > sphingolipid biosynthesis > serine C-palmitoyltransferase complex > small regulatory subunit ssSPT
Identifier: 5.4.1.3
Parent bin: Lipid metabolism > sphingolipid biosynthesis > serine C-palmitoyltransferase complex
